GDP-L-fucose biosynthesis via de novo pathway in Rufibacter hautae

Class: Nucleotide-sugar biosynthesis. Proteins placed by automatic annotation (unreviewed entries).

Sub-pathway: GDP-L-fucose from GDP-alpha-D-mannose
Step 2 of 2: GDP-L-fucose synthase (EC 1.1.1.271). Genes: fcl (FOA19_02685, A0A5B6TJQ8)
  GDP-beta-L-fucose + NADP(+) = GDP-4-dehydro-alpha-D-rhamnose + NADPH + H(+) [RHEA:18885]
